Organism: Solanum lycopersicum
Source: MapMan bin assignment (MapMan store resource 539)

Genes assigned to this bin (93):
AKR1, LOC101244166, LOC101246398, LOC101246685, LOC101247232, LOC101249413, LOC101249426, LOC101250055, LOC101250605, LOC101251042, LOC101251506, LOC101252932, LOC101253049, LOC101253340, LOC101254364, LOC101255262, LOC101255570, LOC101255854, LOC101255867, LOC101256164, LOC101256174, LOC101256448, LOC101256514, LOC101256520, LOC101256763,
LOC101258035, LOC101259903, LOC101260280, LOC101262192, LOC101263159, LOC101263291, LOC101263376, LOC101263402, LOC101263847, LOC101263972, LOC101263982, LOC101264289, LOC101264571, LOC101265308, LOC101265396, LOC101265606, LOC101265978, LOC101266267, LOC101267438, LOC101267522, LOC101268235, LOC101268602, LOC104644298, LOC104646055, LOC104649440,
LOC104649444, LOC104649622, LOC108281193, LOC543602, Solyc01g065490, Solyc01g081510, Solyc01g094240, Solyc01g094260, Solyc01g097380, Solyc01g099240, Solyc02g030480, Solyc02g070160, Solyc02g070180, Solyc02g079470, Solyc02g079480, Solyc02g086610, Solyc03g093280, Solyc03g096640, Solyc03g096660, Solyc03g098100, Solyc03g118100, Solyc03g118640, Solyc04g048960, Solyc04g080395, Solyc06g005720,
Solyc06g065060, Solyc06g065070, Solyc06g083480, Solyc08g014360, Solyc08g048250, Solyc09g011140, Solyc09g072660, Solyc09g098000, Solyc10g054480, Solyc10g054510, Solyc10g054540, Solyc10g054550, Solyc10g081560, Solyc11g011930, Solyc11g042710, Solyc11g045370, Solyc12g040570, Solyc12g055820

MapMan bin: Enzyme classification > EC_1 oxidoreductases > EC_1.1 oxidoreductase acting on CH-OH group of donor
Identifier: 50.1.1
Parent bin: Enzyme classification > EC_1 oxidoreductases
